Carbohydrate-active enzymes of one genome, by CAZy family (locus or protein name [GenBank protein]).
Glycoside Hydrolases (GH) in 24 proteins; GlycosylTransferases (GT) in 52 proteins; Carbohydrate Esterases (CE) in 2 proteins; Carbohydrate-Binding Modules (CBM) in 2 proteins

GH3
  BOO69_10245 [APE43750.1]
GH13
  BOO69_04665 [APE42794.1]
GH23
  BOO69_19625 [APE45781.1]
  BOO69_21850 [APE46191.1]
  BOO69_12890 [APE45476.1]
  BOO69_01215 [APE42180.1]
  BOO69_05930 [APE43010.1]
  BOO69_10735 [APE43836.1]
  BOO69_21870 [APE46337.1]
  BOO69_09300 [APE43585.1]
  BOO69_22280 [APE46265.1]
  BOO69_19645 [APE45785.1]
  BOO69_22260 [APE46262.1]
GH25
  BOO69_14025 [APE44400.1]
GH102
  BOO69_17950 [APE45576.1]
GH103
  BOO69_11410 [APE45441.1]
  BOO69_15200 [APE44609.1]
  BOO69_01555 [APE42244.1]
  BOO69_17430 [APE44991.1]
GH108
  BOO69_06845 [APE43163.1]
GH186
  BOO69_03590 [APE42601.1]
GHnc
  BOO69_09730 [APE43663.1]
  BOO69_16620 [APE44843.1]
  BOO69_00905 [APE42123.1]
GT1
  BOO69_14805 [APE44539.1]
  BOO69_14785 [APE45510.1]
GT2
  BOO69_06055 [APE43029.1]
  BOO69_19215 [APE45688.1]
  BOO69_18425 [APE45172.1]
  BOO69_05660 [APE42966.1]
  BOO69_02520 [APE42414.1]
  BOO69_03585 [APE45273.1]
  BOO69_05710 [APE42975.1]
  BOO69_17705 [APE45041.1]
  BOO69_02525 [APE42415.1]
  BOO69_05685 [APE45317.1]
GT2+GT4+GT2
  BOO69_18135 [APE45119.1]
GT4
  BOO69_00395 [APE42038.1]
  BOO69_02655 [APE42438.1]
  BOO69_20895 [APE46014.1]
  BOO69_17700 [APE45040.1]
  BOO69_17695 [APE45039.1]
  BOO69_14790 [APE44537.1]
  BOO69_17710 [APE45042.1]
  BOO69_05715 [APE45318.1]
  BOO69_06470 [APE45342.1]
  BOO69_18440 [APE45175.1]
  BOO69_02515 [APE42413.1]
  BOO69_20920 [APE46038.1]
GT4+GT2
  BOO69_18125 [APE45117.1]
GT11
  BOO69_16520 [APE44824.1]
GT14
  BOO69_18450 [APE45177.1]
  BOO69_00985 [APE42139.1]
GT19
  BOO69_09205 [APE43569.1]
GT20
  BOO69_04685 [APE42797.1]
GT25
  BOO69_16505 [APE44821.1]
GT26
  BOO69_02555 [APE42420.1]
  BOO69_05670 [APE42968.1]
GT28
  BOO69_06200 [APE43053.1]
GT30
  BOO69_06475 [APE43097.1]
  BOO69_16770 [APE44872.1]
GT51
  BOO69_00355 [APE42030.1]
  BOO69_01035 [APE45226.1]
  BOO69_09815 [APE43677.1]
  BOO69_17080 [APE44929.1]
GT107+GT107
  BOO69_12245 [APE44090.1]
GT119
  BOO69_15910 [APE44726.1]
  BOO69_06195 [APE43052.1]
GTnc
  BOO69_18445 [APE45176.1]
  BOO69_04085 [APE42693.1]
  BOO69_06775 [APE43150.1]
  BOO69_06785 [APE43151.1]
  BOO69_14140 [APE44422.1]
  BOO69_14195 [APE44433.1]
CE4
  BOO69_16345 [APE44792.1]
CE11
  BOO69_06250 [APE45333.1]
CBM50
  BOO69_11580 [APE43976.1]
CBM50+CBM50
  BOO69_11125 [APE45438.1]

The entry described above is Sulfitobacter alexandrii AM1-D1.